Pathway: Pyruvate metabolism - Leptospira kobayashii
KEGG pathway lkb00620
Organism: Leptospira kobayashii (Prokaryotes > Bacteria > Spirochaetota > Leptospira)
Projected from a reference pathway through KEGG orthologs, so not all of it need apply to this organism.
Class: Metabolism > Carbohydrate metabolism

[Pyruvate oxidation, pyruvate => acetyl-CoA (module M00307, complete in this genome)]
Step 1: Pyruvate + Thiamin diphosphate => 2-(alpha-Hydroxyethyl)thiamine diphosphate. Pyruvate + Thiamin diphosphate <=> 2-(alpha-Hydroxyethyl)thiamine diphosphate + CO2 (R00014, EC 1.2.4.1). Catalysed by pyruvate dehydrogenase E1 component subunit alpha: acoA (LPTSP3_g19670); pyruvate dehydrogenase E1 component subunit beta: acoB (LPTSP3_g19680).
Step 2: 2-(alpha-Hydroxyethyl)thiamine diphosphate + Enzyme N6-(lipoyl)lysine <=> [Dihydrolipoyllysine-residue acetyltransferase] S-acetyldihydrolipoyllysine + Thiamin diphosphate (R03270, EC 1.2.4.1). Catalysed by pyruvate dehydrogenase E1 component subunit alpha: acoA; pyruvate dehydrogenase E1 component subunit beta: acoB.
Step 3: [Dihydrolipoyllysine-residue acetyltransferase] S-acetyldihydrolipoyllysine <=> Acetyl-CoA + Enzyme N6-(dihydrolipoyl)lysine. Acetyl-CoA + Enzyme N6-(dihydrolipoyl)lysine <=> CoA + [Dihydrolipoyllysine-residue acetyltransferase] S-acetyldihydrolipoyllysine (R02569, EC 2.3.1.12). Catalysed by pyruvate dehydrogenase E2 component (dihydrolipoyllysine-residue acetyltransferase): aceF_2 (LPTSP3_g19690).
* Alternative to steps 1-3: Pyruvate => Acetyl-CoA. Pyruvate + CoA + NAD+ <=> Acetyl-CoA + CO2 + NADH + H+ (R00209, EC 1.2.1.104). Catalysed by pyruvate dehydrogenase E1 component subunit alpha: acoA; pyruvate dehydrogenase E1 component subunit beta: acoB; dihydrolipoyl dehydrogenase: lpd_1 (LPTSP3_g05410), lpd_2 (LPTSP3_g10410); pyruvate dehydrogenase E2 component (dihydrolipoyllysine-residue acetyltransferase): aceF_2.
Step 4: Enzyme N6-(dihydrolipoyl)lysine <=> Enzyme N6-(lipoyl)lysine. Enzyme N6-(dihydrolipoyl)lysine + NAD+ <=> Enzyme N6-(lipoyl)lysine + NADH + H+ (R07618, EC 1.8.1.4). Catalysed by dihydrolipoyl dehydrogenase: lpd_1, lpd_2.

[Further reactions]
* (S)-Malate <=> Pyruvate + CO2. (S)-Malate + NADP+ <=> Pyruvate + CO2 + NADPH + H+ (R00216, EC 1.1.1.40). Catalysed by malate dehydrogenase (oxaloacetate-decarboxylating)(NADP+): sfcA (LPTSP3_g01060).
* Oxaloacetate <=> (S)-Malate. (S)-Malate + NAD+ <=> Oxaloacetate + NADH + H+ (R00342, EC 1.1.1.37). Catalysed by malate dehydrogenase: mdh (LPTSP3_g10990).
* Phosphoenolpyruvate => Pyruvate. ATP + Pyruvate <=> ADP + Phosphoenolpyruvate (R00200, EC 2.7.1.40). Catalysed by pyruvate kinase: pykF_1 (LPTSP3_g27950), pykF_2 (LPTSP3_g36560).
* Acetyl phosphate => Acetate. Acetyl phosphate + H2O <=> Acetate + Orthophosphate (R00317, EC 3.6.1.7). Catalysed by acylphosphatase: acyP (LPTSP3_g34650).
* Acetate <=> Acetyl adenylate. ATP + Acetate <=> Diphosphate + Acetyl adenylate (R00316, EC 6.2.1.1). Catalysed by acetyl-CoA synthetase: acsA (LPTSP3_g35780).
* Acetyl adenylate <=> Acetyl-CoA. Acetyl adenylate + CoA <=> AMP + Acetyl-CoA (R00236, EC 6.2.1.1). Catalysed by acetyl-CoA synthetase: acsA.
* Acetyl-CoA => Acetoacetyl-CoA. 2 Acetyl-CoA <=> CoA + Acetoacetyl-CoA (R00238, EC 2.3.1.9). Catalysed by acetyl-CoA C-acetyltransferase: LPTSP3_g29590, paaJ_4 (LPTSP3_g35310).
* Acetate <=> Acetyl-CoA. Succinyl-CoA + Acetate <=> Acetyl-CoA + Succinate (R10343, EC 2.8.3.18). Catalysed by succinyl-CoA:acetate CoA-transferase: LPTSP3_g27040.
* Acetyl-CoA => alpha-Isopropylmalate. alpha-Isopropylmalate + CoA <=> Acetyl-CoA + 3-Methyl-2-oxobutanoic acid + H2O (R01213, EC 2.3.3.13). Catalysed by 2-isopropylmalate synthase: leuA_1 (LPTSP3_g10480), leuA_3 (LPTSP3_g16650).
* Oxaloacetate <=> Phosphoenolpyruvate. ATP + Oxaloacetate <=> ADP + Phosphoenolpyruvate + CO2 (R00341, EC 4.1.1.49). Catalysed by phosphoenolpyruvate carboxykinase (ATP): pckA (LPTSP3_g04720).
* Phosphoenolpyruvate => Pyruvate. Nucleoside triphosphate + Pyruvate <=> NDP + Phosphoenolpyruvate (R02320, EC 2.7.1.40). Catalysed by pyruvate kinase: pykF_1, pykF_2.
* (S)-Malate <=> Fumarate. (S)-Malate <=> Fumarate + H2O (R01082, EC 4.2.1.2). Catalysed by fumarate hydratase, class II: fumC (LPTSP3_g32860).
* (S)-Malate <=> Oxaloacetate. (S)-Malate + FAD <=> Oxaloacetate + FADH2 (R01257, EC 1.1.5.4). Catalysed by malate dehydrogenase (quinone): mqo (LPTSP3_g11610).
* Ethanol <=> Acetaldehyde. Ethanol + NADP+ <=> Acetaldehyde + NADPH + H+ (R00746, EC 1.1.1.2). Catalysed by alcohol dehydrogenase (NADP+): LPTSP3_g15660.
* Acetaldehyde <=> Acetate. Acetaldehyde + NAD+ + H2O <=> Acetate + NADH + H+ (R00710, EC 1.2.1.3). Catalysed by aldehyde dehydrogenase (NAD+): putA (LPTSP3_g05190).
* Ethanol <=> Acetaldehyde. Ethanol + NAD+ <=> Acetaldehyde + NADH + H+ (R00754, EC 1.1.1.1). Catalysed by alcohol dehydrogenase, propanol-preferring: adhP_5 (LPTSP3_g34370).
* (R)-S-Lactoylglutathione => (R)-Lactate. (R)-S-Lactoylglutathione + H2O <=> Glutathione + (R)-Lactate (R01736, EC 3.1.2.6). Catalysed by hydroxyacylglutathione hydrolase: LPTSP3_g19780.
* (R)-S-Lactoylglutathione <=> Methylglyoxal. (R)-S-Lactoylglutathione <=> Glutathione + Methylglyoxal (R02530, EC 4.4.1.5). Catalysed by lactoylglutathione lyase: LPTSP3_g14500, LPTSP3_g27990.

[Compounds on the reference map, across all species]
Pyruvate; Acetyl-CoA; Acetate; Oxaloacetate; Succinate; Formate; Thiamin diphosphate; Phosphoenolpyruvate; Malonyl-CoA; Acetaldehyde; Fumarate; (S)-Malate; (S)-Lactate; Acetyl phosphate; (R)-Lactate; Acetoacetyl-CoA; (S)-Lactaldehyde; Ethanol; Methylglyoxal; (R)-Lactaldehyde; (R)-2-Hydroxybutane-1,2,4-tricarboxylate; (R)-2-Ethylmalate; alpha-Isopropylmalate; Acetylenedicarboxylate; (R)-S-Lactoylglutathione; 2-Hydroxyethylenedicarboxylate; 2-(alpha-Hydroxyethyl)thiamine diphosphate; Acetyl adenylate; 2-Propylmalate; Enzyme N6-(lipoyl)lysine; Enzyme N6-(dihydrolipoyl)lysine; [Dihydrolipoyllysine-residue acetyltransferase] S-acetyldihydrolipoyllysine

[Modules complete in this genome]
* Pyruvate oxidation, pyruvate => acetyl-CoA (M00307)

[Related pathways]
* Glycolysis / Gluconeogenesis; Citrate cycle (TCA cycle); Fatty acid biosynthesis; Alanine, aspartate and glutamate metabolism; Glycine, serine and threonine metabolism; Valine, leucine and isoleucine biosynthesis; Lysine biosynthesis; Glyoxylate and dicarboxylate metabolism; Propanoate metabolism; Butanoate metabolism; Nicotinate and nicotinamide metabolism
